# TG Test (PW123678)

Organism: Saccharomyces cerevisiae
Category: Metabolic

## Description
A triglyceride (TG, triacylglycerol, TAG, or triacylglyceride) is an ester derived from glycerol and three fatty acids. The biosynthesis of triacylglycerol is localized to the endoplasmic reticulum membrane and starts with glycerol 3-phosphate reacting with acyl-CoA through a glycerol-3-phosphate O-acyltransferase resulting in the release of lysophosphatidic acid (LPA). This, in turn, reacts with an acyl-CoA through a lipase complex resulting in the release of CoA and phosphatidic acid. Phosphatidic acid reacts with water through a phosphatidic acid phosphohydrolase 1 resulting in the release of a phosphate and a diacylglycerol. This reaction can be reversed through a CTP-dependent diacylglycerol kinase. The diacylglycerol reacts in the endoplasmic reticulum with an acyl-CoA through a diacylglycerol O-acyltransferase resulting in the release of coenzyme A and a triacylglycerol. Triacylglycerol metabolism begins with a reaction with water through lipase resulting in the release of a fatty acid, hydrogen ion, and a diacylglycerol. Diacylglycerol then reacts with a lipase 3 resulting in the release of a fatty acid and a monoacylglycerol. Monoacylglycerol reacts with monoglyceride lipase resulting in the release of a fatty acid in glycerol.

## Reactions among these elements
1. CoA1 + Glycerol 3-phosphate => Coenzyme A + LysoPA(16:0/0:0); enzyme: Glycerol-3-phosphate O-acyltransferase  (GPT2, SCT1)
2. LysoPA(16:0/0:0) + CoA2 => PA(16:0/16:0) + Coenzyme A; enzyme: Lysophosphatidate acyltransferase (ALE1, TGL4, SLC1, TGL5, LOA1)
3. MG(16:0/0:0/0:0) + Water => FA1 + Hydrogen Ion + Glycerol; enzyme: Monoglyceride lipase (YJU3)

## Proteins
Glycerol-3-phosphate O-acyltransferase 2 (GPT2, P36148); Glycerol-3-phosphate O-acyltransferase 1 (SCT1, P32784); Acyl-CoA:lyso-phospholipid acyltransferase (ALE1, Q08548); Lipase 4 (TGL4, P36165); Probable 1-acyl-sn-glycerol-3-phosphate acyltransferase (SLC1, P33333); Lipase 5 (TGL5, Q12043); Lysophosphatidic acid:oleoyl-CoA acyltransferase 1 (LOA1, Q06508); Phosphatidic acid phosphohydrolase 1 (PAH1, P32567); CTP-dependent diacylglycerol kinase 1 (DGK1, Q12382); Diacylglycerol O-acyltransferase 1 (DGA1, Q08650); Sterol esterase TGL1 (TGL1, P34163); Lipase 2 (TGL2, P54857); Lipase 3 (TGL3, P40308); Monoglyceride lipase (YJU3, P28321)

## Compounds and other labels in the diagram
Coenzyme A; Cytidine triphosphate; Glycerol; Glycerol 3-phosphate; Hydrogen Ion; LysoPA(16:0/0:0); MG(16:0/0:0/0:0); PA(16:0/16:0); Phosphate; TG(16:0/16:0/16:0); Water

## References
PMID 10515935, PMID 16916618, PMID 16267052, PMID 22345606